Biotin biosynthesis in Corynebacterium crudilactis

Class: Cofactor biosynthesis. Proteins placed by automatic annotation (unreviewed entries).

Sub-pathway: biotin from 7,8-diaminononanoate
Step 2 of 2: biotin synthase (EC 2.8.1.6). Genes: bioB (ccrud_00365, A0A172QQ68)
  (4R,5S)-dethiobiotin + (sulfur carrier)-SH + 2 reduced [2Fe-2S]-[ferredoxin] + 2 S-adenosyl-L-methionine = (sulfur carrier)-H + biotin + 2 5'-deoxyadenosine + 2 L-methionine + 2 oxidized [2Fe-2S]-[ferredoxin] [RHEA:22060]
